ErbB signaling pathway - Amphiprion ocellaris (clown anemonefish)
KEGG pathway aoce04012
Organism: Amphiprion ocellaris (clown anemonefish) (Eukaryotes > Animals > Fishes > other Teleostei)
Genes are placed on KEGG's reference pathway by orthology. The organism may not use every step.
Class: Environmental Information Processing > Signal transduction

[Interactions and regulation (reference wiring, genes placed by orthology)]
  egf activates egfra/111586710 [EGFR].
  egfra/111586710 [EGFR] activates plcg1/plcg2/111582127 [PLCG1], stat5a/111565177 [STAT5B], crk/crkl/111575126 [CRK] and shc1 group (shc1, shc2, shc3, shc4) by phosphorylation.
  egfra/111586710 [EGFR] activates src/111577019 [SRC] and grb2b.
  plcg1/plcg2/111582127 [PLCG1] is linked to camk2d2 group (camk2d2, camk2b2, camk2d1, camk2g2, camk2a, camk2b1, 111580270 [CAMK2]) via D-myo-Inositol 1,4,5-trisphosphate.
  plcg1/plcg2/111582127 [PLCG1] is linked to prkcaa group (prkcaa, prkcab, prkcbb, prkcg, 111581447 [PRKCB], 111569071 [PRKCG]) via Diacylglycerol.
  src/111577019 [SRC] activates 111567389 [PTK2]/111579833 [PTK2] by phosphorylation.
  crk/crkl/111575126 [CRK] activates abl1/abl2.
  shc1 group activates grb2b.
  grb2b activates sos2/111563950 [SOS].
  sos2/111563950 [SOS] activates hrasa/kras/zgc:55558.
  hrasa/kras/zgc:55558 activates braf/raf1a/araf.
  braf/raf1a/araf activates map2k1/map2k2a/map2k2b by phosphorylation.
  map2k1/map2k2a/map2k2b activates mapk3/mapk1 by phosphorylation.
  mapk3/mapk1 activates mych/myca/111568600 [MYC] and elk1 by phosphorylation.
  grb2b activates gab1.
  gab1 activates pik3cb group (pik3cb, pik3cd, pik3r3b, pik3r2, pik3r1, 111581473 [PIK3CA_B_D], zgc:158659, 111588464 [PIK3CA_B_D], 111569137 [PIK3R1_2_3], 111573943 [PIK3R1_2_3], 111586970 [PIK3R1_2_3], 111587052 [PIK3R1_2_3]).
  pik3cb group is linked to akt2 group (akt2, akt1, akt3a, akt3b, 111584424 [AKT], 129348407 [AKT]) via Phosphatidylinositol-3,4,5-trisphosphate.
  akt2 group activates mtor by phosphorylation.
  akt2 group inhibits badb, gsk3ba, cdkn1ba/cdkn1bb and cdkn1d/cdkn1a by phosphorylation.
  mtor activates rps6kb1a/rps6kb1b/111579842 [RPS6KB] by phosphorylation.
  mtor inhibits eif4ebp1/111565730 [EIF4EBP1] by phosphorylation.
  egfra/111586710 [EGFR] activates plcg1/plcg2/111582127 [PLCG1], cbl/cblb/111586006 [CBL], stat5a/111565177 [STAT5B] and crk/crkl/111575126 [CRK] by phosphorylation.
  egfra/111586710 [EGFR] activates src/111577019 [SRC] and grb2b.
  egfra/111586710 [EGFR] acts indirectly on nck1b/nck2a.
  nck1b/nck2a activates pak1 group (pak1, pak2b, pak4, pak5, pak6b, 111563443 [PAK2], 111574262 [PAK3], 111578066 [PAK6]).
  pak1 group acts indirectly on map2k4b/map2k4a/map2k7.
  map2k4b/map2k4a/map2k7 activates mapk9 group (mapk9, mapk10, mapk8a, mapk8b) by phosphorylation.
  mapk9 group activates jun/111587627 [JUN] and elk1 by phosphorylation.
  tgfa activates egfra/111586710 [EGFR].
  areg activates egfra/111586710 [EGFR].
  btc activates egfra/111586710 [EGFR] and 111571821 [ERBB4]/111574054 [ERBB4].
  111571821 [ERBB4]/111574054 [ERBB4] activates shc1 group by phosphorylation.
  111571821 [ERBB4]/111574054 [ERBB4] activates grb2b and pik3cb group.
  111571821 [ERBB4]/111574054 [ERBB4] activates stat5a/111565177 [STAT5B] by phosphorylation.
  hbegfa activates egfra/111586710 [EGFR] and 111571821 [ERBB4]/111574054 [ERBB4].
  111580762 [EREG] activates egfra/111586710 [EGFR] and 111571821 [ERBB4]/111574054 [ERBB4].
  erbb2 activates shc1 group by phosphorylation.
  erbb2 activates grb2b.
  nrg2a/nrg2b activates erbb3a/erbb3b and 111571821 [ERBB4]/111574054 [ERBB4].
  erbb3a/erbb3b activates pik3cb group.
  The complex of erbb3a/erbb3b + erbb2 activates shc1 group by phosphorylation.
  The complex of erbb3a/erbb3b + erbb2 activates grb2b.
  nrg3b/111579075 [NRG3] activates 111571821 [ERBB4]/111574054 [ERBB4].
  111580162 [NRG4] activates 111571821 [ERBB4]/111574054 [ERBB4].
  The complex of 111571821 [ERBB4]/111574054 [ERBB4] + erbb2 activates shc1 group by phosphorylation.
  The complex of 111571821 [ERBB4]/111574054 [ERBB4] + erbb2 activates grb2b and pik3cb group.

[Genes]
  pik3cb (111569702): phosphatidylinositol 4,5-bisphosphate 3-kinase catalytic subunit beta isoform [K00922; EC 2.7.1.153]
  pik3cd (111573373): phosphatidylinositol 4,5-bisphosphate 3-kinase catalytic subunit delta isoform [K00922; EC 2.7.1.153]
  111581473: phosphatidylinositol 4,5-bisphosphate 3-kinase catalytic subunit alpha isoform [K00922; EC 2.7.1.153]
  zgc:158659 (111586024): phosphatidylinositol 4,5-bisphosphate 3-kinase catalytic subunit alpha isoform [K00922; EC 2.7.1.153]
  111588464: phosphatidylinositol 4,5-bisphosphate 3-kinase catalytic subunit alpha isoform-like [K00922; EC 2.7.1.153]
  plcg1 (111576272): 1-phosphatidylinositol 4,5-bisphosphate phosphodiesterase gamma-1 isoform X1 [K01116; EC 3.1.4.11]
  111582127: 1-phosphatidylinositol 4,5-bisphosphate phosphodiesterase gamma-1-like isoform X1 [K01116; EC 3.1.4.11]
  badb (111588385): BCL2 associated agonist of cell death b [K02158]
  pik3r3b (111566758): phosphoinositide-3-kinase, regulatory subunit 3b (gamma) isoform X1 [K02649]
  pik3r2 (111566849): phosphatidylinositol 3-kinase regulatory subunit beta [K02649]
  111569137: phosphatidylinositol 3-kinase regulatory subunit alpha-like isoform X1 [K02649]
  111573943: phosphatidylinositol 3-kinase regulatory subunit gamma-like [K02649]
  pik3r1 (111582380): phosphatidylinositol 3-kinase regulatory subunit alpha isoform X1 [K02649]
  111586970: phosphatidylinositol 3-kinase regulatory subunit alpha-like [K02649]
  111587052: phosphatidylinositol 3-kinase regulatory subunit gamma-like [K02649]
  prkcaa (111576423): protein kinase C alpha type isoform X1 [K02677; EC 2.7.11.13]
  prkcab (111586782): protein kinase C alpha type isoform X1 [K02677; EC 2.7.11.13]
  hrasa (111584369): HRas proto-oncogene, GTPase a [K02833]
  gsk3ba (111578103): glycogen synthase kinase-3 beta isoform X1 [K03083; EC 2.7.11.26]
  111563950: son of sevenless [K03099]
  sos2 (111579378): son of sevenless homolog 2 [K03099]
  egf (111588376): pro-epidermal growth factor [K04357]
  egfra (111573600): epidermal growth factor receptor isoform X1 [K04361; EC 2.7.10.1]
  111586710: melanoma receptor tyrosine-protein kinase-like [K04361; EC 2.7.10.1]
  grb2b (111567912): growth factor receptor-bound protein 2 [K04364]
  braf (111573494): serine/threonine-protein kinase B-raf isoform X2 [K04365; EC 2.7.11.1]
  raf1a (111588716): raf-1 proto-oncogene, serine/threonine kinase a isoform X3 [K04366; EC 2.7.11.1]
  map2k1 (111573164): dual specificity mitogen-activated protein kinase kinase 1 isoform X1 [K04368; EC 2.7.12.2]
  map2k2a (111568133): dual specificity mitogen-activated protein kinase kinase 2a [K04369; EC 2.7.12.2]
  map2k2b (111572311): dual specificity mitogen-activated protein kinase kinase 2b [K04369; EC 2.7.12.2]
  mapk3 (111565366): mitogen-activated protein kinase 3 [K04371; EC 2.7.11.24]
  mapk1 (111578326): mitogen-activated protein kinase 1 [K04371; EC 2.7.11.24]
  elk1 (118470191): ETS domain-containing protein Elk-3 isoform X1 [K04375]
  mych (111563189): myelocytomatosis oncogene homolog [K04377]
  111568600: transcriptional regulator Myc-like isoform X1 [K04377]
  myca (111570036): transcriptional regulator Myc-A isoform X2 [K04377]
  pak1 (111586271): serine/threonine-protein kinase PAK 1 [K04409; EC 2.7.11.1]
  111563443: serine/threonine-protein kinase PAK 2-like [K04410; EC 2.7.11.1]
  pak2b (111569615): serine/threonine-protein kinase PAK 2b [K04410; EC 2.7.11.1]
  map2k4b (111572496): dual specificity mitogen-activated protein kinase kinase 4b isoform X1 [K04430; EC 2.7.12.2]
  map2k4a (111574864): dual specificity mitogen-activated protein kinase kinase 4a isoform X1 [K04430; EC 2.7.12.2]
  map2k7 (111564211): dual specificity mitogen-activated protein kinase kinase 7 isoform X1 [K04431; EC 2.7.12.2]
  crk (111562712): adapter molecule crk [K04438]
  111575126: C-crk adapter molecule crk [K04438]
  crkl (111578832): crk-like protein [K04438]
  mapk9 (111569535): mitogen-activated protein kinase 9 isoform X1 [K04440; EC 2.7.11.24]
  mapk10 (111575648): mitogen-activated protein kinase 10 isoform X1 [K04440; EC 2.7.11.24]
  mapk8a (111577431): mitogen-activated protein kinase 8 isoform X1 [K04440; EC 2.7.11.24]
  mapk8b (111582355): mitogen-activated protein kinase 8 isoform X1 [K04440; EC 2.7.11.24]
  jun (111577530): transcription factor AP-1 isoform X1 [K04448]
  111587627: transcription factor Jun [K04448]
  akt2 (111566093): RAC-beta serine/threonine-protein kinase isoform X1 [K04456; EC 2.7.11.1]
  akt1 (111570511): RAC-alpha serine/threonine-protein kinase [K04456; EC 2.7.11.1]
  akt3a (111581166): RAC-gamma serine/threonine-protein kinase [K04456; EC 2.7.11.1]
  akt3b (111581655): RAC-gamma serine/threonine-protein kinase [K04456; EC 2.7.11.1]
  111584424: RAC-beta serine/threonine-protein kinase-like [K04456; EC 2.7.11.1]
  129348407: RAC-gamma serine\/threonine-protein kinase-like [K04456; EC 2.7.11.1]
  camk2d2 (111567859): calcium/calmodulin-dependent protein kinase type II delta 2 chain isoform X1 [K04515; EC 2.7.11.17]
  camk2b2 (111570198): calcium/calmodulin-dependent protein kinase type II subunit beta-like isoform X1 [K04515; EC 2.7.11.17]
  111580270: calcium/calmodulin-dependent protein kinase type II subunit gamma isoform X1 [K04515; EC 2.7.11.17]
  camk2d1 (111581761): calcium/calmodulin-dependent protein kinase type II delta 1 chain-like [K04515; EC 2.7.11.17]
  camk2g2 (111586168): calcium/calmodulin-dependent protein kinase type II subunit gamma-like [K04515; EC 2.7.11.17]
  camk2a (111587294): calcium/calmodulin-dependent protein kinase type II subunit alpha [K04515; EC 2.7.11.17]
  camk2b1 (111589159): calcium/calmodulin-dependent protein kinase type II delta chain isoform X1 [K04515; EC 2.7.11.17]
  rps6kb1a (111566696): ribosomal protein S6 kinase beta-1 isoform X1 [K04688; EC 2.7.11.1]
  111579842: ribosomal protein S6 kinase beta-2-like [K04688; EC 2.7.11.1]
  rps6kb1b (111588930): ribosomal protein S6 kinase beta-1 [K04688; EC 2.7.11.1]
  111586006: E3 ubiquitin-protein ligase CBL-like isoform X1 [K04707; EC 2.3.2.27]
  cbl (111587912): E3 ubiquitin-protein ligase CBL [K04707; EC 2.3.2.27]
  erbb2 (111577732): receptor tyrosine-protein kinase erbB-2-like isoform X1 [K05083; EC 2.7.10.1]
  erbb3a (111566631): receptor tyrosine-protein kinase erbB-3-like isoform X1 [K05084; EC 2.7.10.1]
  erbb3b (111581826): receptor tyrosine-protein kinase erbB-3-like [K05084; EC 2.7.10.1]
  111571821: receptor tyrosine-protein kinase erbB-4-like [K05085; EC 2.7.10.1]
  111574054: receptor tyrosine-protein kinase erbB-4-like isoform X1 [K05085; EC 2.7.10.1]
  nrg2a (111567122): neuregulin 2a isoform X4 [K05456]
  nrg2b (111567601): neuregulin 2b isoform X1 [K05456]
  nrg3b (111573037): pro-neuregulin-3, membrane-bound isoform isoform X1 [K05457]
  111579075: pro-neuregulin-3, membrane-bound isoform isoform X1 [K05457]
  111580162: pro-neuregulin-4, membrane-bound isoform [K05458]
  src (111566214): proto-oncogene tyrosine-protein kinase Src isoform X5 [K05704; EC 2.7.10.2]
  111577019: proto-oncogene tyrosine-protein kinase Src-like isoform X1 [K05704; EC 2.7.10.2]
  111567389: focal adhesion kinase 1-like isoform X1 [K05725; EC 2.7.10.2]
  111579833: focal adhesion kinase 1-like isoform X1 [K05725; EC 2.7.10.2]
  111574262: serine/threonine-protein kinase PAK 3-like isoform X1 [K05733; EC 2.7.11.1]
  pak4 (111583477): serine/threonine-protein kinase PAK 4 [K05734; EC 2.7.11.1]
  111578066: serine/threonine-protein kinase PAK 6-like isoform X1 [K05735; EC 2.7.11.1]
  pak6b (111582616): serine/threonine-protein kinase PAK 6b [K05735; EC 2.7.11.1]
  pak5 (111575575): serine/threonine-protein kinase PAK 5 isoform X5 [K05736; EC 2.7.11.1]
  plcg2 (111563111): 1-phosphatidylinositol 4,5-bisphosphate phosphodiesterase gamma-2 [K05859; EC 3.1.4.11]
  shc1 (111566077): SHC-transforming protein 1 isoform X1 [K06279]
  abl1 (111578179): tyrosine-protein kinase ABL1 isoform X1 [K06619; EC 2.7.10.2]
  cdkn1ba (111573186): cyclin-dependent kinase inhibitor 1B [K06624]
  cdkn1bb (111577772): cyclin-dependent kinase inhibitor 1B [K06624]
  cdkn1d (111573192): cyclin-dependent kinase inhibitor 1A [K06625]
  cdkn1a (111574372): cyclin-dependent kinase inhibitor 1A [K06625]
  mtor (111567358): serine/threonine-protein kinase mTOR [K07203; EC 2.7.11.1]
  111565730: eukaryotic translation initiation factor 4E-binding protein 1-like [K07205]
  eif4ebp1 (111575825): eukaryotic translation initiation factor 4E-binding protein 1-like [K07205]
  nck1b (111579235): NCK adaptor protein 1 [K07365]
  kras (111563125): GTPase KRas isoform X1 [K07827]
  zgc:55558 (111565328): GTPase KRas [K07827]
  hbegfa (111577694): heparin-binding EGF-like growth factor [K08523]
  tgfa (111575277): protransforming growth factor alpha isoform X1 [K08774]
  araf (111568015): serine/threonine-protein kinase A-Raf [K08845; EC 2.7.11.1]
  abl2 (111563898): Abelson tyrosine-protein kinase 2 isoform X1 [K08887; EC 2.7.10.2]
  gab1 (111581045): GRB2-associated-binding protein 1 [K09593]
  areg (111580764): proheparin-binding EGF-like growth factor [K09782]
  btc (111564821): betacellulin [K09783]
  111580762: proepiregulin [K09784]
  111565177: signal transducer and activator of transcription 5B-like [K11224]
  stat5a (111576400): signal transducer and activator of transcription 5A [K11224]
  shc2 (111573492): SHC-transforming protein 2 isoform X1 [K17447]
  shc3 (111585351): SHC-transforming protein 3 isoform X1 [K17448]
  shc4 (111565759): SHC-transforming protein 4 isoform X1 [K17449]
  111581447: protein kinase C beta type isoform X1 [K19662; EC 2.7.11.13]
  prkcbb (111586813): protein kinase C beta type-like [K19662; EC 2.7.11.13]
  111569071: protein kinase C alpha type-like [K19663; EC 2.7.11.13]
  prkcg (129349649): protein kinase C gamma type isoform X1 [K19663; EC 2.7.11.13]
  nck2a (111572180): NCK adaptor protein 2 [K19862]
  cblb (111567948): E3 ubiquitin-protein ligase CBL-B-like isoform X1 [K22517; EC 2.3.2.27]
